LPS lipid A biosynthesis in Oceanobacillus profundus

Class: Bacterial outer membrane biogenesis. Proteins placed by automatic annotation (unreviewed entries).

Member: UDP-N-acetylglucosamine diphosphorylase (EC 2.7.7.23); glucosamine-1-phosphate N-acetyltransferase (EC 2.3.1.157). Genes: glmU (D1B32_10440, A0A417YH69)
  N-acetyl-alpha-D-glucosamine 1-phosphate + UTP + H(+) = UDP-N-acetyl-alpha-D-glucosamine + diphosphate [RHEA:13509]
  alpha-D-glucosamine 1-phosphate + acetyl-CoA = N-acetyl-alpha-D-glucosamine 1-phosphate + CoA + H(+) [RHEA:13725]
